Beta oxidation of phytanic acid (peroxisomal) in Mus pahari
Subsystem of 10093 (GEMsforTrophicLevels), a genome-scale metabolic model of Mus pahari. It holds 21 reactions and 28 genes.

1. HMR_3480, EC 6.2.1.24
   AMP + phytanoyl-CoA + PPi <-> ATP + CoA + phytanic acid  (cytosol)
   Genes: Slc27a2 [MGP_PahariEiJ_G0025684]
   Evidence: PMID 11356164

2. HMR_3482, EC 6.2.1.24
   AMP + phytanoyl-CoA + PPi <-> ATP + CoA + phytanic acid  (peroxisome)
   Genes: Slc27a2 [MGP_PahariEiJ_G0025684]
   Evidence: PMID 11356164, 10198260

3. HMR_3484, EC 1.14.11.18
   AKG + O2 + phytanoyl-CoA -> 2-hydroxyphytanoyl-CoA + CO2 + succinate  (peroxisome)
   Genes: Phyh [MGP_PahariEiJ_G0019206]
   Evidence: PMID 8954107, 16186124, 11555634

4. HMR_3486, EC 4.1.-.-
   2-hydroxyphytanoyl-CoA -> 2(S)-pristanal + formyl-CoA  (peroxisome)
   Genes: LOC110329312 [MGP_PahariEiJ_G0016646] or Hacl1 [MGP_PahariEiJ_G0030096]
   Evidence: PMID 10468558, 9166898

5. HMR_3488, EC 1.14.11.18
   2(S)-pristanal + H2O + NAD+ -> (2R,6S,10S)-pristanate + 2 H+ + NADH  (peroxisome)
   Genes: Phyh [MGP_PahariEiJ_G0019206]
   Evidence: PMID 9662422, 11356164

6. HMR_3489, EC 6.2.1.3
   (2R,6S,10S)-pristanate + ATP + CoA <-> (2S)-pristanoyl-CoA + AMP + PPi  (peroxisome)
   Genes: Acsl5 [MGP_PahariEiJ_G0014571] or Acsbg1 [MGP_PahariEiJ_G0015099] or Acsl6 [MGP_PahariEiJ_G0017491] or Meikin [MGP_PahariEiJ_G0017492] or Acsbg2 [MGP_PahariEiJ_G0020781] or Acsl1 [MGP_PahariEiJ_G0021500] or Slc27a2 [MGP_PahariEiJ_G0025684] or Acsl3 [MGP_PahariEiJ_G0027550] or MGP_PahariEiJ_G0029687 or LOC110324525 [MGP_PahariEiJ_G0029688] or LOC110324653 [MGP_PahariEiJ_G0029689] or LOC110324711 [MGP_PahariEiJ_G0029691] or Acsl4 [MGP_PahariEiJ_G0032005]
   Evidence: PMID 11356164

7. Alpha-Methylacyl Coenzyme A Racemase, EC 5.1.99.4
   (2R)-pristanoyl-CoA <-> (2S)-pristanoyl-CoA  (peroxisome)
   Genes: Amacr [MGP_PahariEiJ_G0016050]
   Evidence: PMID 11060344, 11060359, 7649182

8. HMR_3498, EC 1.3.3.6
   (2S)-pristanoyl-CoA + O2 -> H2O2 + trans-2,3-dehydropristanoyl-CoA  (peroxisome)
   Genes: Acox3 [MGP_PahariEiJ_G0016933] or Acox1 [MGP_PahariEiJ_G0018563]
   Evidence: PMID 11356164, 9271077, 8387517, 8943006, 15599942

9. HMR_3501, EC 4.2.1.17
   H2O + trans-2,3-dehydropristanoyl-CoA -> 3-hydroxypristanoyl-CoA  (peroxisome)
   Genes: (LOC110333969 [MGP_PahariEiJ_G0019494] or Eci2 [MGP_PahariEiJ_G0019495]) and Ehhadh [MGP_PahariEiJ_G0016300] and Eci1 [MGP_PahariEiJ_G0023499] and Hadha [MGP_PahariEiJ_G0029329]
   Evidence: PMID 11060359, 16385454, 8902629, 9089413

10. HMR_3503, EC 1.1.1.35, 1.1.1.211
   3-hydroxypristanoyl-CoA + NAD+ -> 3-ketopristanoyl-CoA + H+ + NADH  (peroxisome)
   Genes: (MGP_PahariEiJ_G0015660 or MGP_PahariEiJ_G0015666) and Ehhadh [MGP_PahariEiJ_G0016300] and Hsd17b4 [MGP_PahariEiJ_G0018999]
   Evidence: PMID 11060359, 16385454, 8902629, 9089413

11. 4, 8, 12-Trimethyltridecanoyl Coenzyme A:Propanoyl Coenzyme A C2-4, 8, 12-Trimethyltridecanoyltransferase, EC 2.3.1.154
   3-ketopristanoyl-CoA + CoA -> 4,8,12-trimethyltridecanoyl-CoA + propanoyl-CoA  (peroxisome)
   Genes: (MGP_PahariEiJ_G0015660 or MGP_PahariEiJ_G0015666) and Myo5b [MGP_PahariEiJ_G0019130]
   Evidence: PMID 10706581, 16685654

12. HMR_3506, EC 1.3.3.6
   4,8,12-trimethyltridecanoyl-CoA + O2 -> (4R,8R,12R)-trimethyl-(2E)-tridecenoyl-CoA + H2O2  (peroxisome)
   Genes: Acox3 [MGP_PahariEiJ_G0016933] or Acox1 [MGP_PahariEiJ_G0018563]
   Evidence: PMID 11356164, 9271077, 9469587

13. HMR_3508, EC 4.2.1.17
   (4R,8R,12R)-trimethyl-(2E)-tridecenoyl-CoA + H2O -> 3(R)-hydroxy-(4R,8R,12R)-trimethyl-tridecanoyl-CoA  (peroxisome)
   Genes: (LOC110333969 [MGP_PahariEiJ_G0019494] or Eci2 [MGP_PahariEiJ_G0019495]) and Ehhadh [MGP_PahariEiJ_G0016300] and Eci1 [MGP_PahariEiJ_G0023499] and Hadha [MGP_PahariEiJ_G0029329]
   Evidence: PMID 11060359

14. HMR_3509, EC 1.1.1.35, 1.1.1.211
   3(R)-hydroxy-(4R,8R,12R)-trimethyl-tridecanoyl-CoA + NAD+ -> 3-oxo-(4R,8R,12R)-trimethyl-tridecanoyl-CoA + H+ + NADH  (peroxisome)
   Genes: (MGP_PahariEiJ_G0015660 or MGP_PahariEiJ_G0015666) and Ehhadh [MGP_PahariEiJ_G0016300] and Hsd17b4 [MGP_PahariEiJ_G0018999]
   Evidence: PMID 11060359

15. HMR_3510, EC 2.3.1.16
   3-oxo-(4R,8R,12R)-trimethyl-tridecanoyl-CoA + CoA -> (2R,6R,10R)-trimethyl-hendecanoyl-CoA + acetyl-CoA  (peroxisome)
   Genes: (MGP_PahariEiJ_G0015660 or MGP_PahariEiJ_G0015666) and Myo5b [MGP_PahariEiJ_G0019130]
   Evidence: PMID 11060359

16. HMR_3511, EC 5.1.99.4
   (2R,6R,10R)-trimethyl-hendecanoyl-CoA -> (2S,6R,10R)-trimethyl-hendecanoyl-CoA  (peroxisome)
   Genes: Amacr [MGP_PahariEiJ_G0016050]
   Evidence: PMID 11060359

17. HMR_3512, EC 1.3.3.6
   (2S,6R,10R)-trimethyl-hendecanoyl-CoA + O2 -> (2S,6R,10R)-trimethyl-(2E)-hendecenoyl-CoA + H2O2  (peroxisome)
   Genes: Acox3 [MGP_PahariEiJ_G0016933] or Acox1 [MGP_PahariEiJ_G0018563]
   Evidence: PMID 11356164, 9271077

18. HMR_3513, EC 4.2.1.17
   (2S,6R,10R)-trimethyl-(2E)-hendecenoyl-CoA + H2O -> 3(R)-hydroxy-(2S,6R,10)-trimethyl-hendecanoyl-CoA  (peroxisome)
   Genes: (LOC110333969 [MGP_PahariEiJ_G0019494] or Eci2 [MGP_PahariEiJ_G0019495]) and Ehhadh [MGP_PahariEiJ_G0016300] and Eci1 [MGP_PahariEiJ_G0023499] and Hadha [MGP_PahariEiJ_G0029329]
   Evidence: PMID 11060359

19. HMR_3514, EC 1.1.1.35, 1.1.1.211
   3(R)-hydroxy-(2S,6R,10)-trimethyl-hendecanoyl-CoA + NAD+ -> 3-oxo-(2S,6R,10R)-trimethyl-hendecanoyl-CoA + H+ + NADH  (peroxisome)
   Genes: (MGP_PahariEiJ_G0015660 or MGP_PahariEiJ_G0015666) and Ehhadh [MGP_PahariEiJ_G0016300] and Hsd17b4 [MGP_PahariEiJ_G0018999]
   Evidence: PMID 11060359

20. HMR_3515, EC 2.3.1.154
   3-oxo-(2S,6R,10R)-trimethyl-hendecanoyl-CoA + CoA -> 4(R),8-dimethyl-nonanoyl-CoA + propanoyl-CoA  (peroxisome)
   Genes: (MGP_PahariEiJ_G0015660 or MGP_PahariEiJ_G0015666) and Myo5b [MGP_PahariEiJ_G0019130]
   Evidence: PMID 11060359

21. HMR_3493, EC 6.2.1.-
   (2R)-pristanoyl-CoA + AMP + PPi <-> ATP + CoA + pristanic acid  (peroxisome)
   Genes: Slc27a2 [MGP_PahariEiJ_G0025684]
   Evidence: PMID 11356164, 10198260

Genes: Slc27a2, Phyh, LOC110329312, Hacl1, Acsl5, Acsbg1, Acsl6, Meikin, Acsbg2, Acsl1, Acsl3, MGP_PahariEiJ_G0029687, LOC110324525, LOC110324653, LOC110324711, Acsl4, Amacr, Acox3, Acox1, LOC110333969, Eci2, Ehhadh, Eci1, Hadha, MGP_PahariEiJ_G0015660, MGP_PahariEiJ_G0015666, Hsd17b4, Myo5b